Organism: Schrenkiella parvula
Source: MapMan bin assignment (PLAZA 5.0)

Genes assigned to this bin (1):
- Sp3g01340

MapMan bin: Coenzyme metabolism > iron-sulfur cluster assembly machinery > cytosolic CIA system > assembly phase > electron donor complex > component TAH18
Identifier: 7.11.3.1.1.2
Parent bin: Coenzyme metabolism > iron-sulfur cluster assembly machinery > cytosolic CIA system > assembly phase > electron donor complex
